AGORA2 Bacteroides luti DSM 26991: Peptide metabolism
Organism: Bacteroides luti DSM 26991
18 reactions and 5 genes.

- L-alanyl-L-aspartate + H2O <=> L-alanine + L-aspartate in the cytosol. Hydrolysis of L-alanyl-L-aspartate (EC 3.4.11.23), encoded by (BUC21_RS00555 or BUC21_RS11385) or BUC21_RS09400 or (BUC21_RS15980 or BUC21_RS09560).
- L-alanyl-L-glutamine + H2O <=> L-alanine + L-glutamine in the cytosol. Hydrolysis of L-alanyl-L-glutamine (EC 3.4.11.23), encoded by (BUC21_RS00555 or BUC21_RS11385) or BUC21_RS09400 or (BUC21_RS09560 or BUC21_RS15980).
- L-alanyl-L-glutamate + H2O <=> L-alanine + L-glutamate in the cytosol. Hydrolysis of L-alanyl-L-glutamate (EC 3.4.11.23), encoded by (BUC21_RS11385 or BUC21_RS00555) or BUC21_RS09400 or (BUC21_RS15980 or BUC21_RS09560).
- L-alanylglycine + H2O <=> L-alanine + Glycine in the cytosol. Hydrolysis of L-alanylglycine (EC 3.4.11.23), encoded by (BUC21_RS00555 or BUC21_RS11385) or BUC21_RS09400 or (BUC21_RS09560 or BUC21_RS15980).
- L-alanyl-L-histidine + H2O <=> L-alanine + L-histidine in the cytosol. Hydrolysis of L-alanyl-L-histidine (EC 3.4.11.23), encoded by (BUC21_RS00555 or BUC21_RS11385) or BUC21_RS09400 or (BUC21_RS09560 or BUC21_RS15980).
- L-alanyl-L-leucine + H2O <=> L-alanine + L-leucine in the cytosol. Hydrolysis of L-alanyl-L-leucine (EC 3.4.11.23), encoded by (BUC21_RS11385 or BUC21_RS00555) or BUC21_RS09400 or (BUC21_RS09560 or BUC21_RS15980).
- L-alanyl-L-threonine + H2O <=> L-alanine + L-threonine in the cytosol. Hydrolysis of L-alanyl-L-threonine (EC 3.4.11.23), encoded by (BUC21_RS11385 or BUC21_RS00555) or BUC21_RS09400 or (BUC21_RS15980 or BUC21_RS09560).
- H2O + L-methionyl-L-alanine <=> L-alanine + L-methionine in the cytosol. Hydrolysis of L-methionyl-L-alanine (EC 3.4.11.23), encoded by (BUC21_RS11385 or BUC21_RS00555) or BUC21_RS09400 or (BUC21_RS15980 or BUC21_RS09560).
- Glycyl-L-methionine + H2O <=> Glycine + L-methionine in the cytosol. Hydrolysis of Glycyl-L-methionine (EC 3.4.11.23), encoded by (BUC21_RS11385 or BUC21_RS00555) or BUC21_RS09400 or (BUC21_RS09560 or BUC21_RS15980).
- Glycyl-L-asparagine + H2O <=> L-asparagine + Glycine in the cytosol. Hydrolysis of Glycyl-L-asparagine (EC 3.4.11.23), encoded by (BUC21_RS11385 or BUC21_RS00555) or BUC21_RS09400 or (BUC21_RS09560 or BUC21_RS15980).
- Glycyl-L-aspartate + H2O <=> L-aspartate + Glycine in the cytosol. Hydrolysis of Glycyl-L-aspartate (EC 3.4.11.23), encoded by (BUC21_RS00555 or BUC21_RS11385) or BUC21_RS09400 or (BUC21_RS09560 or BUC21_RS15980).
- Glycyl-L-glutamine + H2O <=> L-glutamine + Glycine in the cytosol. Hydrolysis of Glycyl-L-glutamine (EC 3.4.11.23), encoded by (BUC21_RS00555 or BUC21_RS11385) or BUC21_RS09400 or (BUC21_RS09560 or BUC21_RS15980).
- Glycyl-L-glutamate + H2O <=> L-glutamate + Glycine in the cytosol. Hydrolysis of Glycyl-L-glutamate (EC 3.4.11.23), encoded by (BUC21_RS11385 or BUC21_RS00555) or BUC21_RS09400 or (BUC21_RS09560 or BUC21_RS15980).
- Glycylleucine + H2O <=> Glycine + L-leucine in the cytosol. Hydrolysis of Glycylleucine (EC 3.4.11.2), encoded by (BUC21_RS11385 or BUC21_RS00555) or BUC21_RS09400 or (BUC21_RS09560 or BUC21_RS15980).
- Glycylphenylalanine + H2O <=> Glycine + L-phenylalanine in the cytosol. Hydrolysis of Glycylphenylalanine (EC 3.4.11.2), encoded by (BUC21_RS11385 or BUC21_RS00555) or BUC21_RS09400 or (BUC21_RS09560 or BUC21_RS15980).
- Glycylproline + H2O <=> Glycine + L-proline in the cytosol. Hydrolysis of Prolylglycine (EC 3.4.13.18), encoded by (BUC21_RS00555 or BUC21_RS11385) or BUC21_RS09400 or (BUC21_RS15980 or BUC21_RS09560).
- Glycyl-L-tyrosine + H2O <=> Glycine + L-tyrosine in the cytosol. Hydrolysis of Glycyl-L-tyrosine (EC 3.4.11.23), encoded by (BUC21_RS11385 or BUC21_RS00555) or BUC21_RS09400 or (BUC21_RS09560 or BUC21_RS15980).
- Gly-Cys + H2O => L-cysteine + Glycine in the cytosol. Gly-Cys aminopeptidase, encoded by (BUC21_RS00555 or BUC21_RS11385) or BUC21_RS09400 or (BUC21_RS15980 or BUC21_RS09560).